Polypeptide chain elongation in Promicromonospora citrea

Class: Protein biosynthesis. Proteins placed by automatic annotation (unreviewed entries).

Other members. Genes: efp (GCM10010102_25790, A0A8H9GJ91)
